Pathway: Sulfur metabolism - Methylocystis bryophila
KEGG pathway mbry00920
Organism: Methylocystis bryophila (Prokaryotes > Bacteria > Alphaproteobacteria > Methylocystis)
Genes are placed on KEGG's reference pathway by orthology. The organism may not use every step.
Class: Metabolism > Energy metabolism

Cysteine biosynthesis, serine => cysteine (module M00021, complete in this genome):
Step 1: L-Serine => O-Acetyl-L-serine. L-Serine + Acetyl-CoA <=> O-Acetyl-L-serine + CoA (R00586, EC 2.3.1.30). Catalysed by serine O-acetyltransferase: B1812_05645, B1812_07900, B1812_09455, B1812_18865.
Step 2: O-Acetyl-L-serine + Hydrogen sulfide => L-Cysteine. O-Acetyl-L-serine + Hydrogen sulfide <=> L-Cysteine + Acetate (R00897, EC 2.5.1.47). Catalysed by cysteine synthase: B1812_04185, B1812_18885, B1812_20270.

Assimilatory sulfate reduction, sulfate => H2S (module M00176, partly present):
Step 1: Sulfate <=> Adenylyl sulfate. ATP + Sulfate <=> Diphosphate + Adenylyl sulfate (R00529, EC 2.7.7.4). Catalysed by sulfate adenylyltransferase subunit 1: B1812_19065; sulfate adenylyltransferase subunit 2: B1812_19070.
Step 2: Adenylyl sulfate => 3'-Phosphoadenylyl sulfate. ATP + Adenylyl sulfate <=> ADP + 3'-Phosphoadenylyl sulfate (R00509, EC 2.7.1.25). Catalysed by adenylylsulfate kinase: B1812_14625.
Step 3: 3'-Phosphoadenylyl sulfate => Sulfite. Thioredoxin + 3'-Phosphoadenylyl sulfate <=> Thioredoxin disulfide + Sulfite + Adenosine 3',5'-bisphosphate (R02021, EC 1.8.4.8). Catalysed by phosphoadenosine phosphosulfate reductase: B1812_19075.
Step 4: Sulfite <=> Hydrogen sulfide. Hydrogen sulfide + 3 NADP+ + 3 H2O <=> Sulfite + 3 NADPH + 3 H+ (R00858, EC 1.8.1.2). Catalysed by sulfite reductase (NADPH) hemoprotein beta-component: B1812_19085.

Dimethylsulfoniopropionate (DMSP) degradation, demethylation pathway, DMSP => methanethiol (module M00990, partly present):
Step 1: S,S-Dimethyl-beta-propiothetin => 3-(Methylthio)propanoate. Reaction R10333. No gene is listed for this step.
Step 2: 3-(Methylthio)propanoate => 3-(Methylthio)propanoyl-CoA. ATP + 3-(Methylthio)propanoate + CoA <=> AMP + Diphosphate + 3-(Methylthio)propanoyl-CoA (R10820, EC 6.2.1.44). Catalysed by 3-(methylthio)propionyl---CoA ligase: B1812_19345.
Step 3: 3-(Methylthio)propanoyl-CoA => 3-(Methylthio)acryloyl-CoA. 3-(Methylthio)propanoyl-CoA + Acceptor <=> 3-(Methylthio)acryloyl-CoA + Reduced acceptor (R11130, EC 1.3.99.41). Catalysed by 3-(methylsulfanyl)propanoyl-CoA dehydrogenase: B1812_02715, B1812_13215.
Step 4: 3-(Methylthio)acryloyl-CoA => Methanethiol + Acetaldehyde. Reaction R10936. No gene is listed for this step.

Further reactions:
- Thiosulfate => Sulfate. Thiosulfate + 5 H2O + 8 Ferricytochrome c <=> 2 Sulfate + 8 Ferrocytochrome c + 10 H+ (R10151). Catalysed by S-sulfosulfanyl-L-cysteine sulfohydrolase: B1812_19020; sulfur-oxidizing protein SoxY: B1812_05540.
- 3'-Phosphoadenylyl sulfate => Adenylyl sulfate. 3'-Phosphoadenylyl sulfate + H2O <=> Adenylyl sulfate + Orthophosphate (R00508, EC 3.1.3.7). Catalysed by 3'(2'), 5'-bisphosphate nucleotidase: B1812_11865.
- O-Succinyl-L-homoserine + Hydrogen sulfide => Succinate + L-Homocysteine. O-Succinyl-L-homoserine + Hydrogen sulfide <=> L-Homocysteine + Succinate (R01288, EC 2.5.1.-). Catalysed by O-succinylhomoserine sulfhydrylase: B1812_12235.
- Hydrogen sulfide => Polysulfide. n Hydrogen sulfide + n Quinone <=> Polysulfide + n Hydroquinone (R10152, EC 1.8.5.4). Catalysed by sulfide:quinone oxidoreductase: B1812_04910.
- Methanethiol => Hydrogen sulfide. Methanethiol + Oxygen + H2O <=> Hydrogen sulfide + Formaldehyde + Hydrogen peroxide (R01851, EC 1.8.3.4). Catalysed by methanethiol oxidase: B1812_14370.
- Thiosulfate => Sulfite. Thiosulfate + Cyanide ion <=> Sulfite + Thiocyanate (R01931, EC 2.8.1.1). Catalysed by thiosulfate/3-mercaptopyruvate sulfurtransferase: B1812_03870, sseA (B1812_08070).
- L-Homoserine => O-Succinyl-L-homoserine. Succinyl-CoA + L-Homoserine <=> CoA + O-Succinyl-L-homoserine (R01777, EC 2.3.1.46). Catalysed by homoserine O-acetyltransferase/O-succinyltransferase: B1812_12630; homoserine O-succinyltransferase/O-acetyltransferase: B1812_09300.
- Alkanesulfonate => Sulfite. Alkanesulfonate + Reduced FMN + Oxygen <=> Aldehyde + FMN + Sulfite + H2O (R07210, EC 1.14.14.5). Catalysed by FMN reductase: B1812_04410; alkanesulfonate monooxygenase: B1812_04425.
- Dimethyl sulfone => Methanesulfonic acid. Dimethyl sulfone + 2 Reduced FMN + 2 Oxygen <=> Methanesulfonic acid + Formaldehyde + 2 FMN + 2 H2O (R10203, EC 1.14.14.35). Catalysed by dimethylsulfone monooxygenase: B1812_04435.
- Methanesulfonic acid => Sulfite. Methanesulfonic acid + NADH + H+ + Oxygen <=> Formaldehyde + NAD+ + Sulfite + H2O (R09513, EC 1.14.13.111). Catalysed by toluene monooxygenase system ferredoxin subunit: B1812_07855.
- Methanesulfonic acid => Sulfite. Methanesulfonic acid + Reduced FMN + Oxygen <=> FMN + Sulfite + H2O + Formaldehyde (R10206, EC 1.14.14.34, 1.14.14.5). Catalysed by FMN reductase: B1812_04410; alkanesulfonate monooxygenase: B1812_04425.

Other genes on the map:
- B1812_18375: sulfate transporter subunit [K23163]
- B1812_18380: sulfate ABC transporter permease subunit CysT [K02046]
- B1812_18385: sulfate ABC transporter permease subunit CysW [K02047]
- B1812_18390: sulfate ABC transporter ATP-binding protein [K02045; EC 7.3.2.3]

Modules complete in this genome:
- Cysteine biosynthesis, serine => cysteine (M00021)
